Clusters of the STRING functional association network
Organism: Bacteroides caccae

Mixed, incl. YWFCY protein, and TraG, N-terminal, Bacteroidetes: CUP65877.1, CUP65912.1, CUP65948.1, CUQ01124.1, CUQ01155.1, CUQ01189.1, traE_4
Mixed, incl. Domain of unknown function (DUF4141), and Homologues of TraJ from Bacteroides conjugative transposon: CUQ00757.1, CUQ00823.1, traN, CUQ00883.1, CUQ00965.1, traJ, CUQ01057.1
Mostly uncharacterized, incl. ATPase MipZ, and Domain of unknown function, B. Theta Gene description (DUF3875): traQ, CUP69077.1, CUP69097.1, traM, CUP69181.1, CUP69212.1, CUP69242.1, virB4, traF_2, traE_3, CUP69492.1
Mixed, incl. Domain of unknown function, B. Theta Gene description (DUF3875), and Conjugative transposon, TraJ: CUP69181.1, CUP69212.1, CUP69242.1, virB4, traF_2, traE_3
Mixed, incl. CobQ/CobB/MinD/ParA nucleotide binding domain, and Conjugative transposon, TraO: CUP64953.1, CUP64991.1, CUP65028.1, CUP65064.1, CUP99267.1
Mostly uncharacterized, incl. CobQ/CobB/MinD/ParA nucleotide binding domain, and TraD/TraG, TraM recognition site: CUP01570.1, CUP01606.1, CUP01643.1, CUP01682.1, traE_1, traF_1, traC_1, traI_2, CUP01920.1, traK, CUP02036.1, CUP02080.1, CUP02117.1, CUP02145.1
Mixed, incl. Domain of unknown function (DUF4141), and Homologues of TraJ from Bacteroides conjugative transposon: traE_1, traF_1, traC_1, traI_2, CUP01920.1, traK, CUP02036.1, CUP02080.1
Putative DNA-binding domain superfamily, and Protein of unknown function (DUF3408): CUP64025.1, CUP65686.1, CUP65720.1, CUP65749.1, CUP70412.1, CUP70443.1, CUP70481.1, CUQ04120.1
Mixed, incl. Conjugative transposon, TraK, and Conjugative transposon, TraM: CUP65103.1, CUP65142.1, CUP65203.1, CUP65234.1, CUP65349.1, CUP65377.1
Mixed, incl. Mismatch repair, and DNA repair: mutS_1, polA, uvrC, ruvB, dnaX_1, dnaC_1, CUO77996.1, recA, sbcC, sbcD, mutS2, recQ_1, dnaC_2, CUP10375.1, pcrA, CUP10448.1, CUP12573.1, holA, ligA, recQ_2, uvrA2, ruvC, dnaX_2, CUP50307.1, recJ, recQ_3, CUP55128.1, dnaG, mutL, topA, CUP64108.1, mutS_2, dinB, dnaE, dnaA, topB_1, CUP93713.1, alaS_2, CUQ04218.1, uvrB, uvrA, ruvA, CUQ11381.1, rlmB, recN, CUQ11495.1, dnaN, CUQ11553.1, polC_1, mutS_3, CUQ21732.1
Mixed, incl. ATPase MipZ, and Phosphodiesterase MJ0936/Vps29: CUQ01251.1, CUQ01291.1, CUQ01321.1, CUQ01344.1, CUQ01376.1, yfcE
Mixed, incl. Mismatch repair, and DNA repair: mutS_1, polA, uvrC, ruvB, dnaX_1, dnaC_1, CUO77996.1, recA, sbcC, sbcD, mutS2, recQ_1, dnaC_2, CUP12573.1, holA, ligA, recQ_2, uvrA2, ruvC, dnaX_2, CUP50307.1, recJ, recQ_3, CUP55128.1, dnaG, mutL, topA, CUP64108.1, mutS_2, dinB, dnaE, dnaA, topB_1, CUP93713.1, uvrB, uvrA, ruvA, CUQ11495.1, dnaN, polC_1, mutS_3, CUQ21732.1
Mixed, incl. DNA repair, and Bacterial nucleoid: mutS_1, polA, uvrC, ruvB, recA, sbcC, sbcD, mutS2, recQ_1, CUP12573.1, ligA, recQ_2, uvrA2, ruvC, CUP50307.1, recJ, recQ_3, CUP55128.1, mutL, topA, CUP64108.1, mutS_2, dinB, topB_1, CUP93713.1, uvrB, uvrA, ruvA, dnaN, mutS_3
Mostly uncharacterized, incl. DNA helicase, UvrD/REP type, and ORF6N domain: helD_1, CUO62763.1, CUO62800.1, aqpZ2, CUP00415.1, CUP01177.1, CUP01212.1, CUP01250.1, CUP01286.1, yyaP, exc_1, CUP01427.1, CUP01463.1, CUP01503.1, CUP01529.1, CUP02211.1, CUP02237.1, CUP02274.1, CUP02381.1, xerD_5, helD_2, CUP82248.1, CUP98426.1, CUQ12484.1
Mostly uncharacterized, incl. ORF6N domain, and DNA topoisomerase III: CUP01177.1, CUP01212.1, CUP01250.1, CUP01286.1, yyaP, exc_1, CUP01427.1, CUP01463.1, CUP01503.1, CUP01529.1, CUP02381.1, xerD_5
Mixed, incl. RibD C-terminal domain, and Tetracycline regulation of excision, RteC: CUP01177.1, CUP01212.1, CUP01250.1, CUP01286.1, yyaP
Mixed, incl. DNA damage sensor activity, and DNA-directed DNA polymerase: mutS_1, polA, recA, sbcC, sbcD, mutS2, recQ_1, CUP12573.1, recQ_2, CUP50307.1, mutL, topA, CUP64108.1, mutS_2, dinB, topB_1, dnaN, mutS_3
DNA helicase, UvrD/REP type, and Protein of unknown function DUF4465: helD_1, helD_2, CUP82248.1, CUP98426.1, CUQ12484.1
Protein of unknown function DUF6047, and DNA topoisomerase, type IA, core domain: CUQ03727.1, CUQ03755.1, CUQ03785.1, CUQ03811.1, CUQ03839.1, CUQ03869.1, CUQ03894.1, CUQ03917.1, CUQ03943.1, exc_3, topB_2, CUQ04039.1
Protein of unknown function DUF6047, and Protein of unknown function DUF3945: CUQ03727.1, CUQ03755.1, CUQ03785.1, CUQ03811.1, CUQ03839.1
Mixed, incl. DNA-directed DNA polymerase, and Helicase: polA, recA, sbcC, sbcD, recQ_1, CUP12573.1, CUP50307.1, topA, CUP64108.1, dinB, dnaN
Mixed, incl. Protein of unknown function (DUF3408), and CHC2 zinc finger: CUP69004.1, traP, CUP69154.1, CUP69266.1, CUP69381.1, CUP69408.1, CUP69438.1, CUP69460.1
Phage integrase SAM-like domain, and DNA replication, synthesis of RNA primer: CUO55993.1, xerD_1, xerD_2, CUO67927.1, CUO80040.1, xis, CUO80135.1, int, CUO80203.1, CUO82104.1, xerD_3, CUO82179.1, CUO82216.1, CUO87416.1, CUO94861.1, CUO98609.1, CUO99676.1, CUO99741.1, CUO99774.1, CUO99816.1, CUO99857.1, CUP02450.1, CUP02550.1, CUP02586.1, CUP02616.1, CUP15288.1, CUP25722.1, dnaB, CUP31441.1, CUP36147.1, CUP36228.1, CUP38441.1, xerD_6, CUP42887.1, CUP42922.1, CUP42957.1, CUP42995.1, CUP44572.1, CUP63998.1, xerD_8, xerD_9, xerC_2, CUP93676.1, CUP93732.1, CUP98743.1, xerD_10, xerD_11, CUP99676.1, CUQ03635.1, CUQ03662.1, CUQ03698.1, xerC_3, CUQ11309.1, CUQ21801.1, CUQ25045.1
Phage integrase SAM-like domain, and SinI-like, DNA-binding domain: CUO55993.1, xerD_1, xerD_2, CUO67927.1, CUO80040.1, xis, CUO80135.1, int, CUO80203.1, CUO82104.1, xerD_3, CUO82179.1, CUO82216.1, CUO87416.1, CUO94861.1, CUO98609.1, CUP15288.1, CUP31441.1, CUP36147.1, CUP38441.1, xerD_6, CUP44572.1, CUP63998.1, xerD_8, xerD_9, xerC_2, CUP93676.1, CUP93732.1, CUP99676.1, xerC_3, CUQ11309.1, CUQ21801.1, CUQ25045.1
Phage integrase SAM-like domain: CUO55993.1, xerD_1, xerD_2, CUO67927.1, CUO87416.1, CUO94861.1, CUO98609.1, CUP31441.1, CUP36147.1, CUP38441.1, xerD_6, CUP63998.1, xerD_8, xerD_9, CUP93676.1, CUP93732.1, CUP99676.1, xerC_3, CUQ11309.1, CUQ21801.1, CUQ25045.1
DNA-directed DNA polymerase, and Helicase: polA, recA, recQ_1, CUP12573.1, dnaN
Phage integrase SAM-like domain: CUO55993.1, xerD_1, xerD_2, CUO67927.1, CUO98609.1, CUP31441.1, CUP38441.1, xerD_6, xerD_8, xerD_9, CUP99676.1, CUQ11309.1, CUQ25045.1
Integrase activity, and Phage integrase SAM-like domain: CUO55993.1, xerD_1, xerD_2, CUO67927.1, CUP31441.1, xerD_6, CUP99676.1
SinI-like, DNA-binding domain, and AAA domain: CUO80040.1, xis, CUO80135.1, int, CUO80203.1
Mixed, incl. DNA primase activity, and Protein of unknown function DUF3853: CUO99676.1, CUO99741.1, CUO99774.1, CUO99816.1, CUO99857.1, CUP02450.1, CUP02550.1, CUP02586.1, CUP02616.1, CUP25722.1, dnaB, CUP36228.1, CUP42887.1, CUP42922.1, CUP42957.1, CUP42995.1, CUQ03635.1, CUQ03662.1, CUQ03698.1
DNA primase activity, and Protein of unknown function DUF3853: CUO99676.1, CUO99741.1, CUO99774.1, CUO99816.1, CUO99857.1, CUP02450.1, CUP02550.1, CUP02586.1, CUP02616.1, CUP36228.1
Mixed, incl. CHC2 zinc finger, and Plasmid recombination enzyme: CUO99676.1, CUO99741.1, CUO99774.1, CUO99816.1, CUO99857.1
Mixed, incl. Protein of unknown function DUF3853, and Archaeal primase DnaG/twinkle-like, TOPRIM domain: CUP02450.1, CUP02550.1, CUP02586.1, CUP02616.1, CUP36228.1
DNA replication, synthesis of RNA primer: CUP25722.1, dnaB, CUQ03635.1, CUQ03662.1, CUQ03698.1
Mixed, incl. Protein of unknown function DUF3575, and Domain of unknown function DUF3868: CUO67632.1, CUO67668.1, CUO67702.1, CUO67750.1, CUO67792.1, CUO67828.1, CUO67855.1, CUO67893.1, CUO70089.1, CUP47513.1, CUP47568.1, CUP56306.1, blaI, CUP56397.1, CUP57865.1, CUP89680.1, CUQ01990.1, CUQ13753.1, CUQ13774.1, CUQ22064.1, CUQ26303.1
Mixed, incl. Protein of unknown function DUF3575, and Domain of unknown function DUF3868: CUO70089.1, CUP47513.1, CUP47568.1, CUP56306.1, blaI, CUP56397.1, CUP57865.1, CUP89680.1, CUQ01990.1, CUQ13753.1, CUQ13774.1, CUQ22064.1, CUQ26303.1
Mixed, incl. Protein of unknown function DUF3575, and Clostripain family: CUP57865.1, CUQ01990.1, CUQ13753.1, CUQ13774.1, CUQ22064.1, CUQ26303.1
Domain of unknown function DUF3868, and Autotransporter beta-domain: CUO67750.1, CUO67792.1, CUO67828.1, CUO67855.1, CUO67893.1
Mixed, incl. HUH conjugative element mobility domain, and Pfam phage integrase family: CUO83187.1, CUO83222.1, traI_1, bmgB, CUO83332.1, CUO83355.1, CUO83393.1, CUO83419.1
Mixed, incl. ATPase domain, and Protein of unknown function DUF3853: CUO55971.1, CUO56030.1, CUO56078.1, CUO56120.1, CUO56245.1, CUO56297.1, CUO56329.1, CUO56369.1
